Protein lipoylation via exogenous pathway in Phocicoccus schoeneichii

Class: Protein modification. Proteins placed by automatic annotation (unreviewed entries).

Sub-pathway: protein N(6)-(lipoyl)lysine from lipoate
Step 1 of 2: lipoate--protein ligase (EC 6.3.1.20). Genes: lplJ_2 (JEOSCH030_01526, A0A6V7RJS0)
  L-lysyl-[lipoyl-carrier protein] + (R)-lipoate + ATP = N(6)-[(R)-lipoyl]-L-lysyl-[lipoyl-carrier protein] + AMP + diphosphate + H(+) [RHEA:49288]
